Biotin metabolism - Desulfococcus multivorans
KEGG pathway dml00780
Organism: Desulfococcus multivorans (Prokaryotes > Bacteria > Thermodesulfobacteriota > Desulfococcus)
Derived from the reference map by orthology, which does not show that the pathway is active here.
Class: Metabolism > Metabolism of cofactors and vitamins

Biotin (vitamin H or vitamin B7) is the essential cofactor of biotin-dependent carboxylases, such as pyruvate carboxylase and acetyl-CoA carboxylase. Mammals cannot synthesize biotin, while in bacteria, fungi, and plants it is synthesized from pimelate thioester through different pathways. In E. coli and many organisms, pimelate thioester is derived from malonyl-ACP. The pathway starts with the methylation to malonyl-ACP methyl ester, followed by the fatty acid chain elongation cycle to form pimeloyl-ACP methyl ester, which is then demethylated to form pimeloyl-ACP. Pimeloyl-ACP is converted to biotin through the final four steps in the biotin bicyclic ring assembly, which are conserved among biotin-producing organisms. In B. subtilis, biotin is derived from pimeloyl-ACP formed by oxidative cleavage of long-chain acyl-ACPs. Some bacteria synthesize biotin from pimeloyl-CoA derived from pimelate. Biotin is covalently attached to biotin-dependent carboxylase by biotin protein ligase, also known as holocarboxylase synthase in mammals, to form an active holocarboxylase. After degradation of the biotinylated carboxylase into biocytin, it is further degraded by biotinidase to release free biotin, which is recycled in holocarboxylase synthesis. Biotin is catabolized by beta-oxidation of the valeric acid side chain or oxidation of sulfur in the heterocyclic ring.

## Pimeloyl-ACP biosynthesis, BioC-BioH pathway, malonyl-ACP => pimeloyl-ACP (module M00572, partly present)
(1) Malonyl-[acyl-carrier protein] => Malonyl-[acp] methyl ester. Reaction R09543. No gene is listed for this step.
(2) Malonyl-[acp] methyl ester => 3-Ketoglutaryl-[acp] methyl ester. Malonyl-[acp] methyl ester + Malonyl-[acyl-carrier protein] <=> 3-Ketoglutaryl-[acp] methyl ester + CO2 + Acyl-carrier protein (R10115, EC 2.3.1.179). Catalysed by 3-oxoacyl-[acyl-carrier-protein] synthase II: fabF (Dmul_28080).
(3) 3-Ketoglutaryl-[acp] methyl ester => 3-Hydroxyglutaryl-[acp] methyl ester. 3-Ketoglutaryl-[acp] methyl ester + NADPH + H+ <=> 3-Hydroxyglutaryl-[acp] methyl ester + NADP+ (R10116, EC 1.1.1.100). Catalysed by 3-oxoacyl-[acyl-carrier protein] reductase: fabG4 (Dmul_31480), fabG3 (Dmul_28060), bzdZ (Dmul_24950), fabG2 (Dmul_21510).
(4) 3-Hydroxyglutaryl-[acp] methyl ester => Enoylglutaryl-[acp] methyl ester. 3-Hydroxyglutaryl-[acp] methyl ester <=> Enoylglutaryl-[acp] methyl ester + H2O (R10117, EC 4.2.1.59). Catalysed by 3-hydroxyacyl-[acyl-carrier-protein] dehydratase: fabZ (Dmul_18990).
(5) Enoylglutaryl-[acp] methyl ester => Glutaryl-[acp] methyl ester. Reaction R10118. No gene is listed for this step.
(6) Glutaryl-[acp] methyl ester => 3-Ketopimeloyl-[acp] methyl ester. Glutaryl-[acp] methyl ester + Malonyl-[acyl-carrier protein] <=> 3-Ketopimeloyl-[acp] methyl ester + CO2 + Acyl-carrier protein (R10119, EC 2.3.1.179). Catalysed by 3-oxoacyl-[acyl-carrier-protein] synthase II: fabF.
(7) 3-Ketopimeloyl-[acp] methyl ester => 3-Hydroxypimeloyl-[acp] methyl ester. 3-Ketopimeloyl-[acp] methyl ester + NADPH + H+ <=> 3-Hydroxypimeloyl-[acp] methyl ester + NADP+ (R10120, EC 1.1.1.100). Catalysed by 3-oxoacyl-[acyl-carrier protein] reductase: fabG4, fabG3, bzdZ, fabG2.
(8) 3-Hydroxypimeloyl-[acp] methyl ester => Enoylpimeloyl-[acp] methyl ester. 3-Hydroxypimeloyl-[acp] methyl ester <=> Enoylpimeloyl-[acp] methyl ester + H2O (R10121, EC 4.2.1.59). Catalysed by 3-hydroxyacyl-[acyl-carrier-protein] dehydratase: fabZ.
(9) Enoylpimeloyl-[acp] methyl ester => Pimeloyl-[acyl-carrier protein] methyl ester. Reaction R10122. No gene is listed for this step.
(10) Pimeloyl-[acyl-carrier protein] methyl ester => Pimeloyl-[acyl-carrier protein]. Reaction R09725. No gene is listed for this step.

## Biotin biosynthesis, pimeloyl-ACP/CoA => biotin (module M00123, partly present)
(1) Pimeloyl-[acyl-carrier protein] => 8-Amino-7-oxononanoate. Pimeloyl-[acyl-carrier protein] + L-Alanine <=> 8-Amino-7-oxononanoate + Acyl-carrier protein + CO2 (R10124, EC 2.3.1.47). Catalysed by 8-amino-7-oxononanoate synthase: bioF (Dmul_13450).
(2) New starting compound: Pimeloyl-CoA => 8-Amino-7-oxononanoate. Pimeloyl-CoA + L-Alanine <=> 8-Amino-7-oxononanoate + CoA + CO2 (R03210, EC 2.3.1.47). Catalysed by 8-amino-7-oxononanoate synthase: bioF.
(3) 8-Amino-7-oxononanoate => 7,8-Diaminononanoate. Reaction R03231. No gene is listed for this step.
(4) 7,8-Diaminononanoate => Dethiobiotin. Reaction R03182. No gene is listed for this step.
(5) Dethiobiotin => Biotin. Dethiobiotin + Sulfur donor + 2 S-Adenosyl-L-methionine + 2 e- + 2 H+ <=> Biotin + 2 L-Methionine + 2 5'-Deoxyadenosine (R01078, EC 2.8.1.6). Catalysed by biotin synthase: Dmul_17830.

## Further reactions
- Biotin => Biotinyl-5'-AMP. ATP + Biotin <=> Diphosphate + Biotinyl-5'-AMP (R01074, EC 6.3.4.15). Catalysed by BirA family transcriptional regulator, biotin operon repressor / biotin---[acetyl-CoA-carboxylase] ligase: birA (Dmul_31980).
- Biotinyl-5'-AMP => Holo-[carboxylase]. Biotinyl-5'-AMP + Apo-[carboxylase] <=> AMP + Holo-[carboxylase] (R05145, EC 6.3.4.15). Catalysed by BirA family transcriptional regulator, biotin operon repressor / biotin---[acetyl-CoA-carboxylase] ligase: birA.
